Organism: Aerosticca soli Dysh456, genome GCF_003967035.1 (Gammaproteobacteria); 11 of 21 orthologous groups of one pathway present.

- TufA, Translation elongation factor EF-Tu, a GTPase (COG0050): ALSL_RS10140 (WP_126538823.1, 396 aa)
- Pth, Peptidyl-tRNA hydrolase (COG0193; EC 3.1.1.29): ALSL_RS04630 (WP_126536892.1, 197 aa)
- PrfA, Protein chain release factor RF1 (COG0216): ALSL_RS04590 (WP_126536880.1, 359 aa)
- Efp, Translation elongation factor P (EF-P)/translation initiation factor 5A (eIF-5A) (COG0231): ALSL_RS06010 (WP_126537398.1, 187 aa), ALSL_RS08730 (WP_126538360.1, 189 aa)
- Tsf, Translation elongation factor EF-Ts (COG0264): ALSL_RS05315 (WP_126537138.1, 293 aa)
- InfC, Translation initiation factor IF-3 (COG0290): ALSL_RS08440 (WP_126538252.1, 179 aa)
- InfA, Translation initiation factor IF-1 (COG0361): ALSL_RS02155 (WP_126536223.1, 72 aa)
- FusA, Translation elongation factor EF-G, a GTPase (COG0480): ALSL_RS10145 (WP_126538825.1, 705 aa)
- InfB, Translation initiation factor IF-2, a GTPase (COG0532): ALSL_RS03025 (WP_126536296.1, 917 aa)
- PrfB, Protein chain release factor PrfB (COG1186): ALSL_RS06645 (WP_126537615.1, 374 aa), ALSL_RS11710 (WP_126539382.1, 140 aa)
- PrfC, Peptide chain release factor RF-3 (COG4108): ALSL_RS01180 (WP_126535871.1, 533 aa)
Not found in this genome: SUI1 (COG0023), SUI2 (COG1093), GCD2 (COG1184), eRF1 (COG1503), GCD7 (COG1601), TIF6 (COG1976), EFB1 (COG2092), SelB (COG3276), TEF1 (COG5256), GCD11 (COG5257)

Pathway or system: Translation factors.
